MapMan bin: Protein biosynthesis > organelle machinery > mitochondrial ribosome > small ribosomal subunit proteome > component mtRPS19
Species: Schrenkiella parvula
Database: MapMan bin assignment (PLAZA 5.0)
Identifier: 17.7.1.2.17
Parent bin: Protein biosynthesis > organelle machinery > mitochondrial ribosome > small ribosomal subunit proteome

Genes assigned to this bin (2):
- Sp7g05780
- Sp3g21530
